A KEGG organism pathway
Organism: Papio anubis (olive baboon) (Eukaryotes > Animals > Mammals > Primates)
The steps and any description are KEGG's general ones. This genome's genes are matched to them by orthology.

Interactions and regulation (reference wiring, genes placed by orthology)
- Key: -> activation, -| inhibition, => induced expression, =| repressed expression, --- binding, -+- dissociation, ..> indirect effect, -/- lost interaction, ... state change.
- INS -> INSR
- INSR -> IRS1/IRS2
- IRS1/IRS2 -> PIK3CD group (PIK3CD, PIK3CA, PIK3CB, PIK3R1, PIK3R3, PIK3R2)
- PIK3CD group -> AKT2/AKT3/AKT1 (indirect effect)
- AKT2/AKT3/AKT1 -| GSK3A/GSK3B (phosphorylation)
- TNFRSF1A -> NFKB1/RELA (indirect effect)
- NFKB1/RELA => IL6
- IL6 -> IL6R
- IL6R => SOCS3 (indirect effect)
- SOCS3 -| IRS1/IRS2
- LEP -> LEPR/116276357 [LEPR]
- LEPR/116276357 [LEPR] -> PRKAA2 group (PRKAA2, PRKAA1, PRKAB1, PRKAB2, PRKAG3, PRKAG2, PRKAG1) (indirect effect)
- D-Glucose -> MLXIP/MLX/MLXIPL
- MLXIP/MLX/MLXIPL => PKLR
- NR1H3 --- RXRA
- the complex of NR1H3 + RXRA => SREBF1
- ADIPOQ -> ADIPOR1/ADIPOR2
- ADIPOQ -> PPARA (indirect effect)
- ADIPOR1/ADIPOR2 -> PRKAA2 group (indirect effect)
- PPARA --- RXRA
- Fatty acid -> PPARA; CDC42; RAC1; ERN1; EIF2AK3 (indirect effect)
- Fatty acid -> FASLG
- RAC1 -> MAP3K11
- MAP3K11 -> MAPK10/MAPK8/MAPK9 (indirect effect)
- MAPK10/MAPK8/MAPK9 -> FOS/JUN
- CDC42 -> MAP3K11
- EIF2AK3 phosphorylates EIF2S1
- EIF2S1 -> ATF4
- ATF4 -> DDIT3
- DDIT3 -> BCL2L11
- ERN1 -> TRAF2; XBP1
- XBP1 => CEBPA
- TRAF2 -> MAP3K5; IKBKB
- MAP3K5 -> MAPK10/MAPK8/MAPK9
- MAPK10/MAPK8/MAPK9 -> ITCH (phosphorylation)
- ITCH -> CASP8 (indirect effect)
- CASP8 -> BID
- BID -> 100997503 [CYC] group (100997503 [CYC], 100997529 [CYC], 101008579 [CYC], 101014039 [CYC], 101014473 [CYC], 101019410 [CYC], 101020480 [CYC], 101021327 [CYC], 101021349 [CYC], 101025906 [CYC], 103878393 [CYC], 108582823 [CYC]) (indirect effect)
- 100997503 [CYC] group -> CASP3; CASP7 (indirect effect)
- IKBKB -> NFKB1/RELA
- NFKB1/RELA => IL1A/IL1B

Genes
- 101025145: succinate dehydrogenase [ubiquinone] flavoprotein subunit, mitochondrial [K00234; EC 1.3.5.1]
- 116273554: succinate dehydrogenase [ubiquinone] flavoprotein subunit, mitochondrial isoform X1 [K00234; EC 1.3.5.1]
- SDHB (101000070): succinate dehydrogenase [ubiquinone] iron-sulfur subunit, mitochondrial [K00235; EC 1.3.5.1]
- 101001260: succinate dehydrogenase cytochrome b560 subunit, mitochondrial-like [K00236]
- 101006239: succinate dehydrogenase cytochrome b560 subunit, mitochondrial [K00236]
- 101002161: succinate dehydrogenase [ubiquinone] cytochrome b small subunit, mitochondrial [K00237]
- SDHD (101011036): succinate dehydrogenase [ubiquinone] cytochrome b small subunit, mitochondrial isoform X1 [K00237]
- 110741279: LOW QUALITY PROTEIN: succinate dehydrogenase [ubiquinone] cytochrome b small subunit, mitochondrial [K00237]
- 101026782: cytochrome b-c1 complex subunit Rieske, mitochondrial [K00411; EC 7.1.1.8]
- CYTB (14444641): cytochrome b [K00412]
- 101021397: cytochrome c1, heme protein, mitochondrial [K00413]
- 101009600: cytochrome b-c1 complex subunit 1, mitochondrial isoform X1 [K00414]
- 101026315: cytochrome b-c1 complex subunit 2, mitochondrial [K00415]
- 101006001: cytochrome b-c1 complex subunit 6, mitochondrial isoform X2 [K00416]
- 100997829: cytochrome b-c1 complex subunit 7 isoform X1 [K00417]
- 101017841: cytochrome b-c1 complex subunit 8 [K00418]
- 100997845: cytochrome b-c1 complex subunit 9 isoform X1 [K00419]
- 116273763: cytochrome b-c1 complex subunit 10 [K00420]
- PIK3CD (101002278): LOW QUALITY PROTEIN: phosphatidylinositol 4,5-bisphosphate 3-kinase catalytic subunit delta isoform [K00922; EC 2.7.1.153]
- PIK3CA (101004976): phosphatidylinositol 4,5-bisphosphate 3-kinase catalytic subunit alpha isoform isoform X1 [K00922; EC 2.7.1.153]
- PIK3CB (101008699): phosphatidylinositol 4,5-bisphosphate 3-kinase catalytic subunit beta isoform isoform X1 [K00922; EC 2.7.1.153]
- CASP3 (101023728): caspase-3 isoform X2 [K02187; EC 3.4.22.56]
- COX1 (14444631): cytochrome c oxidase subunit I [K02256; EC 7.1.1.9]
- COX2 (14444632): cytochrome c oxidase subunit II [K02261]
- COX3 (14444635): cytochrome c oxidase subunit III [K02262]
- 101003461: cytochrome c oxidase subunit 4 isoform 1, mitochondrial [K02263]
- 101006909: cytochrome c oxidase subunit 4 isoform 1, mitochondrial-like [K02263]
- 101019045: cytochrome c oxidase subunit 4 isoform 1, mitochondrial isoform X1 [K02263]
- 101020469: cytochrome c oxidase subunit 4 isoform 2, mitochondrial isoform X1 [K02263]
- 101001315: LOW QUALITY PROTEIN: cytochrome c oxidase subunit 5A, mitochondrial-like [K02264]
- COX5A (101006649): cytochrome c oxidase subunit 5A, mitochondrial [K02264]
- 101007148: cytochrome c oxidase subunit 5B, mitochondrial [K02265]
- 103877721: cytochrome c oxidase subunit 5B, mitochondrial [K02265]
- 101000271: cytochrome c oxidase subunit 6A2, mitochondrial [K02266]
- 103876119: cytochrome c oxidase subunit 6A1, mitochondrial [K02266]
- 101010708: cytochrome c oxidase subunit 6B1 [K02267]
- 101018921: cytochrome c oxidase subunit 6B2 [K02267]
- 101013819: cytochrome c oxidase subunit 6C [K02268]
- 108586074: cytochrome c oxidase subunit 6C-like [K02268]
- COX7A2L (101002878): cytochrome c oxidase subunit 7A-related protein, mitochondrial [K02270]
- 101019499: cytochrome c oxidase subunit 7A2, mitochondrial isoform X1 [K02270]
- 101021606: cytochrome c oxidase subunit 7A1, mitochondrial isoform X2 [K02270]
- 116271663: cytochrome c oxidase subunit 7A1, mitochondrial isoform X1 [K02270]
- 116271667: cytochrome c oxidase subunit 7A1, mitochondrial isoform X1 [K02270]
- 101013709: cytochrome c oxidase subunit 7B, mitochondrial [K02271]
- 103884346: cytochrome c oxidase subunit 7B2, mitochondrial [K02271]
- 116269782: cytochrome c oxidase subunit 7B, mitochondrial [K02271]
- 101014053: cytochrome c oxidase subunit 7C, mitochondrial [K02272]
- 101019295: cytochrome c oxidase subunit 7C, mitochondrial [K02272]
- 108581070: cytochrome c oxidase subunit 7C, mitochondrial [K02272]
- 108585269: cytochrome c oxidase subunit 7C, mitochondrial-like [K02272]
- 108585455: cytochrome c oxidase subunit 7C, mitochondrial-like [K02272]
- 108586288: cytochrome c oxidase subunit 7C, mitochondrial-like [K02272]
- 108586679: cytochrome c oxidase subunit 7C, mitochondrial-like [K02272]
- 108587428: cytochrome c oxidase subunit 7C, mitochondrial-like [K02272]
- 116274896: cytochrome c oxidase subunit 7C, mitochondrial-like [K02272]
- 116274898: cytochrome c oxidase subunit 7C, mitochondrial-like [K02272]
- COX8A (100126727): cytochrome c oxidase subunit 8A, mitochondrial precursor [K02273]
- 101026809: cytochrome c oxidase subunit 8C, mitochondrial isoform X2 [K02273]
- NFKB1 (101026781): nuclear factor NF-kappa-B p105 subunit isoform X6 [K02580]
- PIK3R1 (100510873): phosphatidylinositol 3-kinase regulatory subunit alpha isoform X4 [K02649]
- PIK3R3 (101002971): phosphatidylinositol 3-kinase regulatory subunit gamma isoform X1 [K02649]
- PIK3R2 (101009981): phosphatidylinositol 3-kinase regulatory subunit beta [K02649]
- GSK3B (100998800): glycogen synthase kinase-3 beta isoform X1 [K03083; EC 2.7.11.26]
- TNFRSF1A (101013835): tumor necrosis factor receptor superfamily member 1A [K03158]
- TRAF2 (101017914): LOW QUALITY PROTEIN: TNF receptor-associated factor 2 [K03173; EC 2.3.2.27]
- EIF2S1 (101025391): eukaryotic translation initiation factor 2 subunit 1 [K03237]
- NDUFS1 (101001230): NADH-ubiquinone oxidoreductase 75 kDa subunit, mitochondrial isoform X1 [K03934; EC 7.1.1.2]
- NDUFS2 (101002291): NADH dehydrogenase [ubiquinone] iron-sulfur protein 2, mitochondrial [K03935; EC 7.1.1.2]
- NDUFS3 (101020754): NADH dehydrogenase [ubiquinone] iron-sulfur protein 3, mitochondrial [K03936; EC 7.1.1.2]
- NDUFS4 (101017486): NADH dehydrogenase [ubiquinone] iron-sulfur protein 4, mitochondrial [K03937]
- NDUFS5 (116275293): NADH dehydrogenase [ubiquinone] iron-sulfur protein 5 [K03938]
- NDUFS6 (101026904): NADH dehydrogenase [ubiquinone] iron-sulfur protein 6, mitochondrial [K03939]
- NDUFS8 (101002763): LOW QUALITY PROTEIN: NADH dehydrogenase [ubiquinone] iron-sulfur protein 8, mitochondrial [K03941; EC 7.1.1.2]
- NDUFV1 (101006922): NADH dehydrogenase [ubiquinone] flavoprotein 1, mitochondrial [K03942; EC 7.1.1.2]
- NDUFV2 (100998941): NADH dehydrogenase [ubiquinone] flavoprotein 2, mitochondrial isoform X1 [K03943; EC 7.1.1.2]
- NDUFV3 (101009040): NADH dehydrogenase [ubiquinone] flavoprotein 3, mitochondrial isoform X1 [K03944]
- NDUFA1 (101007924): NADH dehydrogenase [ubiquinone] 1 alpha subcomplex subunit 1 [K03945]
- NDUFA2 (101013937): NADH dehydrogenase [ubiquinone] 1 alpha subcomplex subunit 2 [K03946]
- NDUFA3 (101025484): NADH dehydrogenase [ubiquinone] 1 alpha subcomplex subunit 3 [K03947]
- 103885307: NADH dehydrogenase [ubiquinone] 1 alpha subcomplex subunit 3 [K03947]
- COXFA4 (101014495): cytochrome c oxidase subunit NDUFA4 [K03948]
- COXFA4L2 (101026476): NADH dehydrogenase [ubiquinone] 1 alpha subcomplex subunit 4-like 2 [K03948]
- 108580495: cytochrome c oxidase subunit NDUFA4 [K03948]
- 108580506: cytochrome c oxidase subunit NDUFA4 [K03948]
- 108586421: cytochrome c oxidase subunit NDUFA4 [K03948]
- NDUFA5 (100999652): NADH dehydrogenase [ubiquinone] 1 alpha subcomplex subunit 5 [K03949]
- 101021591: NADH dehydrogenase [ubiquinone] 1 alpha subcomplex subunit 5-like [K03949]
- NDUFA6 (101013121): NADH dehydrogenase [ubiquinone] 1 alpha subcomplex subunit 6 [K03950]
- NDUFA7 (101008045): NADH dehydrogenase [ubiquinone] 1 alpha subcomplex subunit 7 isoform X1 [K03951]
- NDUFA8 (101025936): NADH dehydrogenase [ubiquinone] 1 alpha subcomplex subunit 8 [K03952]
- NDUFA9 (101008424): NADH dehydrogenase [ubiquinone] 1 alpha subcomplex subunit 9, mitochondrial isoform X1 [K03953]
- NDUFA10 (101006233): NADH dehydrogenase [ubiquinone] 1 alpha subcomplex subunit 10, mitochondrial isoform X3 [K03954]
- NDUFAB1 (101007204): acyl carrier protein, mitochondrial [K03955]
- 101024176: acyl carrier protein, mitochondrial-like [K03955]
- 103876537: acyl carrier protein, mitochondrial [K03955]
- 116272890: acyl carrier protein, mitochondrial [K03955]
- NDUFA11 (101026186): NADH dehydrogenase [ubiquinone] 1 alpha subcomplex subunit 11 [K03956]
- NDUFB1 (101019309): LOW QUALITY PROTEIN: NADH dehydrogenase [ubiquinone] 1 beta subcomplex subunit 1 [K03957]
- NDUFB2 (101021838): NADH dehydrogenase [ubiquinone] 1 beta subcomplex subunit 2, mitochondrial isoform X2 [K03958]
- 101004754: NADH dehydrogenase [ubiquinone] 1 beta subcomplex subunit 3 [K03959]
- NDUFB3 (101005887): NADH dehydrogenase [ubiquinone] 1 beta subcomplex subunit 3 [K03959]
- 108587044: NADH dehydrogenase [ubiquinone] 1 beta subcomplex subunit 3-like [K03959]
- NDUFB4 (101026496): NADH dehydrogenase [ubiquinone] 1 beta subcomplex subunit 4 [K03960]
- NDUFB5 (101002541): NADH dehydrogenase [ubiquinone] 1 beta subcomplex subunit 5, mitochondrial isoform X1 [K03961]
- NDUFB6 (100997770): NADH dehydrogenase [ubiquinone] 1 beta subcomplex subunit 6 [K03962]
- 101015506: NADH dehydrogenase [ubiquinone] 1 beta subcomplex subunit 6-like [K03962]
- NDUFB7 (101026190): NADH dehydrogenase [ubiquinone] 1 beta subcomplex subunit 7 [K03963]
- NDUFB8 (101003419): NADH dehydrogenase [ubiquinone] 1 beta subcomplex subunit 8, mitochondrial [K03964]
- NDUFB9 (101022237): NADH dehydrogenase [ubiquinone] 1 beta subcomplex subunit 9 [K03965]
- NDUFB10 (101022093): NADH dehydrogenase [ubiquinone] 1 beta subcomplex subunit 10 [K03966]
- NDUFC1 (100998717): NADH dehydrogenase [ubiquinone] 1 subunit C1, mitochondrial [K03967]
- NDUFC2 (101017439): NADH dehydrogenase [ubiquinone] 1 subunit C2 [K03968]
- ATF4 (101013627): cyclic AMP-dependent transcription factor ATF-4 [K04374]
- FOS (101021141): proto-oncogene c-Fos isoform X1 [K04379]
- IL1A (101023088): interleukin-1 alpha isoform X1 [K04383]
- FASLG (101000210): tumor necrosis factor ligand superfamily member 6 [K04389]
- RAC1 (101003935): ras-related C3 botulinum toxin substrate 1 isoform X1 [K04392]
- CDC42 (101004833): cell division control protein 42 homolog isoform X1 [K04393]
- CASP7 (100999117): caspase-7 isoform X1 [K04397; EC 3.4.22.60]
- CASP8 (101009470): caspase-8 isoform X1 [K04398; EC 3.4.22.61]
- MAP3K11 (101018751): mitogen-activated protein kinase kinase kinase 11 [K04419; EC 2.7.11.25]
- MAP3K5 (101002917): mitogen-activated protein kinase kinase kinase 5 isoform X1 [K04426; EC 2.7.11.25]
- MAPK10 (101005010): mitogen-activated protein kinase 10 isoform X3 [K04440; EC 2.7.11.24]
- MAPK8 (101019884): mitogen-activated protein kinase 8 isoform X1 [K04440; EC 2.7.11.24]
- MAPK9 (101022320): mitogen-activated protein kinase 9 isoform X1 [K04440; EC 2.7.11.24]
- MAPK12 (101001103): mitogen-activated protein kinase 12 isoform X2 [K04441; EC 2.7.11.24]
- MAPK11 (101002393): mitogen-activated protein kinase 11 [K04441; EC 2.7.11.24]
- MAPK14 (101024189): mitogen-activated protein kinase 14 isoform X1 [K04441; EC 2.7.11.24]
- MAPK13 (101024771): mitogen-activated protein kinase 13 [K04441; EC 2.7.11.24]
- JUN (101010894): transcription factor AP-1 [K04448]
- DDIT3 (101001462): DNA damage-inducible transcript 3 protein isoform X2 [K04452]
- AKT2 (100381179): RAC-beta serine/threonine-protein kinase [K04456; EC 2.7.11.1]
- AKT3 (100997634): RAC-gamma serine/threonine-protein kinase isoform X1 [K04456; EC 2.7.11.1]
- AKT1 (101000402): RAC-alpha serine/threonine-protein kinase isoform X1 [K04456; EC 2.7.11.1]
- IL1B (101023446): interleukin-1 beta [K04519]
- INS (100997985): insulin isoform X2 [K04526]
- INSR (101012351): insulin receptor [K04527; EC 2.7.10.1]
- SOCS3 (101007066): suppressor of cytokine signaling 3 [K04696]
- BID (101008656): BH3-interacting domain death agonist isoform X1 [K04726]
- RELA (101017078): transcription factor p65 isoform X1 [K04735]
- IL6R (101024850): interleukin-6 receptor subunit alpha [K05055]
- LEPR (101006004): leptin receptor isoform X1 [K05062]
- 116276357: leptin receptor [K05062]
- IL6 (100381195): interleukin-6 precursor [K05405]
- LEP (101014968): leptin isoform X1 [K05424]
- ITCH (101020727): E3 ubiquitin-protein ligase Itchy homolog isoform X3 [K05632; EC 2.3.2.26]
- IRS2 (101011176): insulin receptor substrate 2 [K07187]
- SREBF1 (101013905): sterol regulatory element-binding transcription factor 1 [K07197]
- PRKAA2 (101005652): 5'-AMP-activated protein kinase catalytic subunit alpha-2 [K07198; EC 2.7.11.31]
- PRKAA1 (101013448): 5'-AMP-activated protein kinase catalytic subunit alpha-1 isoform X1 [K07198; EC 2.7.11.31]
- PRKAB1 (101002160): 5'-AMP-activated protein kinase subunit beta-1 isoform X1 [K07199]
- PRKAB2 (101013013): 5'-AMP-activated protein kinase subunit beta-2 isoform X1 [K07199]
- PRKAG3 (100997156): 5'-AMP-activated protein kinase subunit gamma-3 isoform X1 [K07200]
- PRKAG2 (101006845): 5'-AMP-activated protein kinase subunit gamma-2 isoform X8 [K07200]
- PRKAG1 (101014322): 5'-AMP-activated protein kinase subunit gamma-1 isoform X1 [K07200]
- IKBKB (101016447): inhibitor of nuclear factor kappa-B kinase subunit beta isoform X5 [K07209; EC 2.7.11.10]
- PPARA (101011461): peroxisome proliferator-activated receptor alpha isoform X2 [K07294]
- ADIPOQ (101014121): adiponectin isoform X1 [K07296]
- ADIPOR1 (101004606): adiponectin receptor protein 1 isoform X1 [K07297]
- ADIPOR2 (101020956): adiponectin receptor protein 2 isoform X2 [K07297]
- RXRA (101012079): retinoic acid receptor RXR-alpha isoform X3 [K08524]
- PPARG (101012073): peroxisome proliferator-activated receptor gamma isoform X1 [K08530]
- NR1H3 (100997292): oxysterols receptor LXR-alpha isoform X2 [K08536]
- 100997503: cytochrome c [K08738]
- 100997529: cytochrome c [K08738]
- 101008579: cytochrome c [K08738]
- 101014039: cytochrome c [K08738]
- 101014473: cytochrome c [K08738]
- 101019410: cytochrome c [K08738]
- 101020480: cytochrome c [K08738]
- 101021327: cytochrome c [K08738]
- 101021349: cytochrome c [K08738]
- 101025906: cytochrome c [K08738]
- 103878393: cytochrome c [K08738]
- 108582823: cytochrome c [K08738]
- GSK3A (101019032): glycogen synthase kinase-3 alpha [K08822; EC 2.7.11.26]
- ERN1 (101001514): serine/threonine-protein kinase/endoribonuclease IRE1 isoform X1 [K08852; EC 2.7.11.1, 3.1.26.-]
- EIF2AK3 (101007255): eukaryotic translation initiation factor 2-alpha kinase 3 isoform X1 [K08860; EC 2.7.11.1]
- XBP1 (101017284): LOW QUALITY PROTEIN: X-box-binding protein 1 [K09027]
- CEBPA (101014747): CCAAT/enhancer-binding protein alpha [K09055]
- MLXIP (101001806): MAX-like protein X [K09113]
- MLX (101004764): MAX-like protein X [K09113]
- MLXIPL (101012216): MAX-like protein X [K09113]
- CXCL8 (100381196): interleukin-8 precursor [K10030]
- NDUFB11 (101014764): NADH dehydrogenase [ubiquinone] 1 beta subcomplex subunit 11, mitochondrial [K11351]
- NDUFA12 (101002746): NADH dehydrogenase [ubiquinone] 1 alpha subcomplex subunit 12 [K11352]
- NDUFA13 (101001064): NADH dehydrogenase [ubiquinone] 1 alpha subcomplex subunit 13 isoform X1 [K11353]
- PKLR (101016119): pyruvate kinase PKLR isoform X2 [K12406; EC 2.7.1.40]
- TGFB1 (101006627): transforming growth factor beta-1 proprotein isoform X1 [K13375]
- IRS1 (100999369): insulin receptor substrate 1 [K16172]
- BCL2L11 (101010652): bcl-2-like protein 11 isoform X1 [K16341]

The pathway described above: Non-alcoholic fatty liver disease - Papio anubis (olive baboon)
KEGG pathway panu04932
Class: Human Diseases > Endocrine and metabolic disease

Non-alcoholic fatty liver disease (NAFLD) represents a spectrum ranging from simple steatosis to more severe steatohepatitis with hepatic inflammation and fibrosis, known as nonalcoholic steatohepatitis (NASH). NASH may further lead to cirrhosis and hepatocellular carcinoma (HCC). This map shows a stage-dependent progression of NAFLD. In the first stage of NAFLD, excess lipid accumulation has been demonstrated. The main cause is the induction of insulin resistance, which leads to a defect in insulin suppression of free fatty acids (FAAs) disposal. In addition, two transcription factors, SREBP-1c and PPAR-alpha, activate key enzymes of lipogenesis and increase the synthesis of FAAs in liver. In the second stage, as a consequence of the progression to NASH, the production of reactive oxygen species (ROS) is enhanced due to oxidation stress through mitochondrial beta-oxidation of fatty acids and endoplamic reticulum (ER) stress, leading to lipid peroxidation. The lipid peroxidation can further cause the production of cytokines (Fas ligand, TNF-alpha, IL-8 and TGF), promoting cell death, inflammation and fibrosis. The activation of JNK, which is induced by ER stress, TNF-alpha and FAAs, is also associated with NAFLD progression. Increased JNK promotes cytokine production and initiation of HCC.
